Pathway: Riboflavin metabolism - Flavobacterium fluviale
KEGG pathway ffl00740
Organism: Flavobacterium fluviale (Prokaryotes > Bacteria > Bacteroidota > Flavobacterium)
Genes are placed on KEGG's reference pathway by orthology. The organism may not use every step.
Class: Metabolism > Metabolism of cofactors and vitamins

[Riboflavin biosynthesis, plants and bacteria, GTP => riboflavin/FMN/FAD (module M00125, partly present)]
1. GTP => 2,5-Diamino-6-(5-phospho-D-ribosylamino)pyrimidin-4(3H)-one. GTP + 4 H2O <=> Formate + 2,5-Diamino-6-(5-phospho-D-ribosylamino)pyrimidin-4(3H)-one + 2 Orthophosphate (R00425, EC 3.5.4.25). Catalysed by 3,4-dihydroxy 2-butanone 4-phosphate synthase / GTP cyclohydrolase II: ribB (HYN86_09835).
2. 2,5-Diamino-6-(5-phospho-D-ribosylamino)pyrimidin-4(3H)-one => 5-Amino-6-(5'-phosphoribosylamino)uracil. 2,5-Diamino-6-(5-phospho-D-ribosylamino)pyrimidin-4(3H)-one + H2O <=> 5-Amino-6-(5'-phosphoribosylamino)uracil + Ammonia (R03459, EC 3.5.4.26). Catalysed by diaminohydroxyphosphoribosylaminopyrimidine deaminase / 5-amino-6-(5-phosphoribosylamino)uracil reductase: ribD (HYN86_20900).
3. 5-Amino-6-(5'-phosphoribosylamino)uracil => 5-Amino-6-(5'-phospho-D-ribitylamino)uracil. 5-Amino-6-(5'-phospho-D-ribitylamino)uracil + NADP+ <=> 5-Amino-6-(5'-phosphoribosylamino)uracil + NADPH + H+ (R03458, EC 1.1.1.193). Catalysed by diaminohydroxyphosphoribosylaminopyrimidine deaminase / 5-amino-6-(5-phosphoribosylamino)uracil reductase: ribD.
4. 5-Amino-6-(5'-phospho-D-ribitylamino)uracil => 5-Amino-6-(1-D-ribitylamino)uracil. Reaction R07280. No gene is listed for this step.
5. New starting compound: D-Ribulose 5-phosphate => L-3,4-Dihydroxybutan-2-one 4-phosphate. D-Ribulose 5-phosphate <=> L-3,4-Dihydroxybutan-2-one 4-phosphate + Formate (R07281, EC 4.1.99.12). Catalysed by 3,4-dihydroxy 2-butanone 4-phosphate synthase / GTP cyclohydrolase II: ribB.
6. 5-Amino-6-(1-D-ribitylamino)uracil + L-3,4-Dihydroxybutan-2-one 4-phosphate => 6,7-Dimethyl-8-(D-ribityl)lumazine. 5-Amino-6-(1-D-ribitylamino)uracil + L-3,4-Dihydroxybutan-2-one 4-phosphate <=> 6,7-Dimethyl-8-(D-ribityl)lumazine + 2 H2O + Orthophosphate (R04457, EC 2.5.1.78). Catalysed by 6,7-dimethyl-8-ribityllumazine synthase: HYN86_01050.
7. 6,7-Dimethyl-8-(D-ribityl)lumazine => Riboflavin. 2 6,7-Dimethyl-8-(D-ribityl)lumazine <=> Riboflavin + 5-Amino-6-(1-D-ribitylamino)uracil (R00066, EC 2.5.1.9). Catalysed by riboflavin synthase: HYN86_03005.
8. Riboflavin => FMN. ATP + Riboflavin <=> ADP + FMN (R00549, EC 2.7.1.26). Catalysed by riboflavin kinase / FMN adenylyltransferase: HYN86_03660.
9. FMN => FAD. ATP + FMN <=> Diphosphate + FAD (R00161, EC 2.7.7.2). Catalysed by riboflavin kinase / FMN adenylyltransferase: HYN86_03660.
